KBase model GCF_000010645.1: Transport, Inner Membrane
Organism: Candidatus Azobacteroides pseudotrichonymphae genomovar. CFP2
6 reactions and 3 genes.
The model file names no subsystems; reactions are grouped by the subsystem or pathway that their identifiers have in BiGG, VMH, KEGG or MetaCyc, so a group may be only a fragment of its pathway.

reaction | equation | compartment | EC | gene rule | PMID
rxn10147_c0: Cob(1)alamin transport via ABC system | H2O [cytosol] + ATP [cytosol] + Cbl [extracellular space] → ADP [cytosol] + Phosphate [cytosol] + H+ [cytosol] + Cbl [cytosol] | several | 3.6.3.33 | CFPG_RS00800 | -
rxn05671_c0: D-xylose transport in via proton symport | H+ [extracellular space] + Xylose [extracellular space] ⇌ H+ [cytosol] + Xylose [cytosol] | several | - | CFPG_RS02985 | -
rxn05574_c0: D-glucuronate transport via proton symport, reversible | H+ [extracellular space] + Glucuronate [extracellular space] ⇌ H+ [cytosol] + Glucuronate [cytosol] | several | 2.A.1.14.- | CFPG_RS03710 | -
rxn05673_c0: D-galacturonate transport via proton symport, reversible | H+ [extracellular space] + D-Galacturonate [extracellular space] ⇌ H+ [cytosol] + D-Galacturonate [cytosol] | several | 2.A.1.14.- | CFPG_RS03710 | -
rxn05618_c0: manganese transport in via proton symport | Mn2+ [extracellular space] + H+ [extracellular space] → Mn2+ [cytosol] + H+ [cytosol] | several | 2.A.55.-.- | - | -
rxn05226_c0: D-glucose transport via PEP:Pyr PTS | D-Glucose [extracellular space] + Phosphoenolpyruvate [cytosol] → Pyruvate [cytosol] + D-glucose-6-phosphate [cytosol] | several | - | - | -

Genes: CFPG_RS00800, CFPG_RS02985, CFPG_RS03710